Organism: Legionella rubrilucens. Proteins placed by automatic annotation (unreviewed entries).

Sub-pathway: L-homoserine from L-aspartate
Step 2 of 3: aspartate-semialdehyde dehydrogenase (EC 1.2.1.11). Genes: asd (Lrub_0967, A0A0W0XV61)
  L-aspartate 4-semialdehyde + phosphate + NADP(+) = 4-phospho-L-aspartate + NADPH + H(+) [RHEA:24284]

Sub-pathway: L-methionine from L-homocysteine (MetE route)
Step 1 of 1: 5-methyltetrahydropteroyltriglutamate--homocysteine S-methyltransferase (EC 2.1.1.14). Genes: metE (Lrub_1430, A0A0W0XWD7)
  5-methyltetrahydropteroyltri-L-glutamate + L-homocysteine = tetrahydropteroyltri-L-glutamate + L-methionine [RHEA:21196]

Not placed at a step:
Other members. Genes: lysAC (Lrub_1101, A0A0W0XWS3)

Pathway: L-methionine biosynthesis via de novo pathway (amino-acid biosynthesis) in Legionella rubrilucens.
